7-cyano-7-deazaguanine biosynthesis in Thiohalocapsa marina

Class: Purine metabolism. Proteins placed by automatic annotation (unreviewed entries).

Member: 6-carboxytetrahydropterin synthase (EC 4.1.2.50). Genes: F2Q65_14445 (A0A5M8FRG9), F2Q65_03640 (A0A5M8FT67)
  7,8-dihydroneopterin 3'-triphosphate + H2O = 6-carboxy-5,6,7,8-tetrahydropterin + triphosphate + acetaldehyde + 2 H(+) [RHEA:27966]
Member: 7-carboxy-7-deazaguanine synthase (EC 4.3.99.3). Genes: queE (F2Q65_03645, A0A5M8FT68)
  6-carboxy-5,6,7,8-tetrahydropterin + H(+) = 7-carboxy-7-carbaguanine + NH4(+) [RHEA:27974]
Member: 7-cyano-7-deazaguanine synthase (EC 6.3.4.20). Genes: queC (F2Q65_00725, A0A5M8FVG5)
  7-carboxy-7-carbaguanine + NH4(+) + 2 ATP = 7-cyano-7-carbaguanine + 2 AMP + 2 diphosphate + 2 H(+) [RHEA:27982]
